mTOR signaling pathway - Cololabis saira (Pacific saury)
KEGG pathway csai04150
Organism: Cololabis saira (Pacific saury) (Eukaryotes > Animals > Fishes > other Teleostei)
Derived from the reference map by orthology, which does not show that the pathway is active here.
Class: Environmental Information Processing > Signal transduction

[Interactions and regulation (reference wiring, genes placed by orthology)]
L-Leucine inhibits sesn2.
sesn2 inhibits mios group (mios, seh1l, wdr24, wdr59, sec13).
mios group inhibits depdc5/nprl2/nprl3.
depdc5/nprl2/nprl3 inhibits rraga.
rraga binds rragca/133460513 [RRAGC_D].
L-Arginine inhibits castor1.
castor1 inhibits mios group.
castor1 binds castor2.
slc7a5/133457312 [SLC7A5] binds slc3a2a/si:dkey-202g17.3/133462070 [SLC3A2].
AMP activates prkaa1/prkaa2.
prkaa1/prkaa2 activates the complex of tsc1b/tsc2/133450761 [TSC1] + tbc1d7 by phosphorylation.
prkaa1/prkaa2 inhibits mtor by phosphorylation.
The complex of tsc1b/tsc2/133450761 [TSC1] + tbc1d7 inhibits rhebl1/133452445 [RHEB].
rhebl1/133452445 [RHEB] activates mtor.
mtor binds mlst8, telo2, rptor and tti1.
mtor activates clip1a/clip1b, grb10b/133460479 [GRB10], lpin2 group (lpin2, lpin1a, lpin1b, 133423688 [LPIN], 133448862 [LPIN]) and rps6kb1b/rps6kb1a/133449252 [RPS6KB] by phosphorylation.
mtor inhibits ulk1b/ulk2/133451572 [ULK1] and 133454715 [EIF4EBP1] by phosphorylation.
telo2 binds tti1.
133454715 [EIF4EBP1] inhibits eif4e2 group (eif4e2, eif4eb, eif4e1c, 133446793 [EIF4E]).
rps6kb1b/rps6kb1a/133449252 [RPS6KB] activates eif4ba and rps6 by phosphorylation.
The complex of stk11 + strada/stradb + cab39l/cab39/cab39l1 activates prkaa1/prkaa2 by phosphorylation.
slc38a9 activates lamtor1 group (lamtor1, lamtor2, lamtor3, lamtor4, lamtor5).
lamtor1 group activates the complex of rraga + rragca/133460513 [RRAGC_D].
The complex of rraga + rragca/133460513 [RRAGC_D] activates mtor.
atp6v1ab group (atp6v1ab, atp6v1b2a, atp6v1c1a, atp6v1c1b, atp6v1c2, atp6v1d, atp6v1e1a, atp6v1f, atp6v1g1, atp6v1h, 133459587 [ATPeV1A], 133423804 [ATPeV1E], 133423846 [ATPeV1E]) activates lamtor1 group.
fnip1 binds flcn.
The complex of flcn + fnip1 activates the complex of rraga + rragca/133460513 [RRAGC_D].
skp2 inhibits rraga by ubiquitination.
rnf152 inhibits rraga by ubiquitination.
wnt1 group (wnt1, wnt3, wnt3a, wnt4b, wnt4, wnt5b, wnt5a, wnt6b, wnt7ba, wnt7bb, wnt7ab, wnt9b, wnt9a, wnt10a, wnt10b, wnt11, wnt16) activates the complex of fzd2 group (fzd2, fzd3a, fzd4, fzd9b, fzd10, 133425147 [FZD1_7], 133446066 [FZD1_7], 133463628 [FZD3], 133452478 [FZD5_8], 133425301 [FZD6]) + lrp6/lrp5.
The complex of fzd2 group + lrp6/lrp5 activates 133456856 [DVL].
133456856 [DVL] inhibits gsk3ba.
gsk3ba activates the complex of tsc1b/tsc2/133450761 [TSC1] + tbc1d7 by phosphorylation.
tnfa activates tnfrsf1a/si:ch211-112c15.8.
tnfrsf1a/si:ch211-112c15.8 activates ikbkb.
ikbkb inhibits the complex of tsc1b/tsc2/133450761 [TSC1] + tbc1d7 by phosphorylation.
fzd2 group binds lrp6/lrp5.
ddit4/133463488 [DDIT4] activates the complex of tsc1b/tsc2/133450761 [TSC1] + tbc1d7.
deptor/si:dkeyp-97e7.9 inhibits mtor.
ptenb/133464057 [PTEN] inhibits Phosphatidylinositol-3,4,5-trisphosphate by phosphorylation.
Phosphatidylinositol-3,4,5-trisphosphate activates pdpk1b.
pdpk1b activates akt2 group (akt2, akt3b, akt1, akt3a, 133459420 [AKT], 133460147 [AKT]) by phosphorylation.
akt2 group activates 133419240 [IKBKA]/133463692 [IKBKA].
akt2 group inhibits akt1s1 and the complex of tsc1b/tsc2/133450761 [TSC1] + tbc1d7 by phosphorylation.
akt1s1 inhibits rptor and mtor.
133419240 [IKBKA]/133463692 [IKBKA] activates mtor by phosphorylation.
mtor binds 133451601 [RICTOR].
mtor activates rhoab group (rhoab, 133448371 [RHOA], 133448529 [RHOA], 133456909 [RHOA], 133457136 [RHOA], 133457154 [RHOA]), prkcab group (prkcab, prkcaa, prkcg, 133422491 [PRKCB], 133441753 [PRKCB]) and sgk1 group (sgk1, sgk2b, 133460757 [SGK1], 133461363 [SGK1]) by phosphorylation.
133451601 [RICTOR] binds mapkap1 and prr5a/133424128 [PRR5].
igf1 group (igf1, igf3, ins, 133447659 [INS], 133460155 [INS]) activates igf1ra group (igf1ra, insrb, 133464921 [IGF1R], 133452418 [INSR]).
igf1ra group activates grb2b and si:ch73-335l21.1/si:ch211-284e13.4.
grb2b activates sos2/133449012 [SOS].
sos2/133449012 [SOS] activates hrasa/kras/zgc:55558.
hrasa/kras/zgc:55558 activates braf/raf1a.
braf/raf1a activates map2k1/map2k2a by phosphorylation.
map2k1/map2k2a activates mapk3/mapk1 by phosphorylation.
mapk3/mapk1 activates rps6kal group (rps6kal, rps6ka1, rps6ka2, 133423600 [RPS6KA]) by phosphorylation.
mapk3/mapk1 inhibits the complex of tsc1b/tsc2/133450761 [TSC1] + tbc1d7 by phosphorylation.
rps6kal group inhibits the complex of tsc1b/tsc2/133450761 [TSC1] + tbc1d7 by phosphorylation.
si:ch73-335l21.1/si:ch211-284e13.4 activates pik3cb group (pik3cb, pik3cd, pik3r2, pik3r1, pik3r3b, zgc:158659, 133453039 [PIK3CA_B_D], 133458579 [PIK3CA_B_D], 133451344 [PIK3R1_2_3], 133453078 [PIK3R1_2_3], 133458551 [PIK3R1_2_3]) by phosphorylation.
pik3cb group activates Phosphatidylinositol-3,4,5-trisphosphate.
pik3cb group activates mtor by phosphorylation.
grb10b/133460479 [GRB10] inhibits igf1ra group.
rps6kb1b/rps6kb1a/133449252 [RPS6KB] inhibits si:ch73-335l21.1/si:ch211-284e13.4 by phosphorylation.

[Genes]
wnt3 (133418798): wingless-type MMTV integration site family, member 3 [K00312]
wnt3a (133452813): wingless-type MMTV integration site family, member 3 [K00312]
wnt4b (133441056): wingless-type MMTV integration site family, member 4 [K00408]
wnt4 (133449059): wingless-type MMTV integration site family, member 4 [K00408]
wnt5b (133424506): wingless-type MMTV integration site family, member 5 [K00444]
wnt5a (133457124): wingless-type MMTV integration site family, member 5 [K00444]
wnt6b (133446144): wingless-type MMTV integration site family, member 6 [K00445]
wnt7ba (133423823): wingless-type MMTV integration site family, member 7 [K00572]
wnt7bb (133443835): wingless-type MMTV integration site family, member 7 [K00572]
wnt7ab (133457025): wingless-type MMTV integration site family, member 7 [K00572]
zgc:158659 (133420181): phosphatidylinositol 4,5-bisphosphate 3-kinase catalytic subunit alpha isoform [K00922; EC 2.7.1.153]
pik3cb (133441578): phosphatidylinositol 4,5-bisphosphate 3-kinase catalytic subunit beta isoform [K00922; EC 2.7.1.153]
133453039: phosphatidylinositol 4,5-bisphosphate 3-kinase catalytic subunit alpha isoform [K00922; EC 2.7.1.153]
pik3cd (133457284): phosphatidylinositol 4,5-bisphosphate 3-kinase catalytic subunit delta isoform [K00922; EC 2.7.1.153]
133458579: phosphatidylinositol 4,5-bisphosphate 3-kinase catalytic subunit alpha isoform-like [K00922; EC 2.7.1.153]
wnt9b (133421812): wingless-type MMTV integration site family, member 9 [K01064]
wnt9a (133452800): wingless-type MMTV integration site family, member 9 [K01064]
ptenb (133418786): phosphatidylinositol 3,4,5-trisphosphate 3-phosphatase and dual-specificity protein phosphatase PTEN [K01110; EC 3.1.3.16, 3.1.3.48, 3.1.3.67]
133464057: phosphatidylinositol 3,4,5-trisphosphate 3-phosphatase and dual-specificity protein phosphatase PTEN isoform X1 [K01110; EC 3.1.3.16, 3.1.3.48, 3.1.3.67]
wnt10a (133446142): wingless-type MMTV integration site family, member 10 [K01357]
wnt10b (133456483): wingless-type MMTV integration site family, member 10 [K01357]
wnt11 (133459862): wingless-type MMTV integration site family, member 11 [K01384]
wnt16 (133423955): wingless-type MMTV integration site family, member 16 [K01558]
atp6v1h (133451997): V-type H+-transporting ATPase subunit H [K02144]
atp6v1ab (133423622): V-type H+-transporting ATPase subunit A [K02145; EC 7.1.2.2]
133459587: V-type H+-transporting ATPase subunit A [K02145; EC 7.1.2.2]
atp6v1b2a (133463453): V-type proton ATPase subunit B, kidney isoform [K02147]
atp6v1c1a (133425064): V-type H+-transporting ATPase subunit C [K02148]
atp6v1c1b (133461520): V-type H+-transporting ATPase subunit C [K02148]
atp6v1c2 (133462402): V-type H+-transporting ATPase subunit C [K02148]
atp6v1d (133418578): V-type H+-transporting ATPase subunit D [K02149]
133423804: V-type H+-transporting ATPase subunit E [K02150]
133423846: V-type H+-transporting ATPase subunit E [K02150]
atp6v1e1a (133443969): V-type H+-transporting ATPase subunit E [K02150]
atp6v1f (133424076): V-type H+-transporting ATPase subunit F [K02151]
atp6v1g1 (133455512): V-type H+-transporting ATPase subunit G [K02152]
fzd2 (133421666): frizzled 2 [K02235]
133463628: frizzled 3 [K02329]
fzd3a (133464535): frizzled 3 [K02329]
133456856: segment polarity protein dishevelled homolog DVL-1-like isoform X1 [K02353]
fzd4 (133441687): frizzled 4 [K02354]
133452478: frizzled-8-like [K02375]
133425301: frizzled 6 [K02376]
133425147: frizzled-7-like [K02432]
133446066: frizzled-7-A-like [K02432]
133451344: phosphatidylinositol 3-kinase regulatory subunit alpha-like [K02649]
pik3r2 (133452923): phosphatidylinositol 3-kinase regulatory subunit beta [K02649]
133453078: phosphatidylinositol 3-kinase regulatory subunit gamma-like isoform X1 [K02649]
pik3r1 (133455087): phosphatidylinositol 3-kinase regulatory subunit alpha [K02649]
pik3r3b (133457924): phosphoinositide-3-kinase, regulatory subunit 3b (gamma) [K02649]
133458551: phosphatidylinositol 3-kinase regulatory subunit gamma-like isoform X1 [K02649]
prkcab (133421516): protein kinase C alpha type isoform X1 [K02677; EC 2.7.11.13]
prkcaa (133444442): protein kinase C, alpha, a [K02677; EC 2.7.11.13]
hrasa (133444043): HRas proto-oncogene, GTPase a [K02833]
fzd9b (133441656): frizzled 9/10 [K02842]
fzd10 (133451576): frizzled 9/10 [K02842]
rps6 (133459288): small subunit ribosomal protein S6e [K02991]
lrp6 (133424427): low density lipoprotein receptor-related protein 5/6 [K03068]
lrp5 (133444083): low density lipoprotein receptor-related protein 5/6 [K03068]
gsk3ba (133445864): glycogen synthase kinase-3 beta isoform X1 [K03083; EC 2.7.11.26]
133449012: son of sevenless [K03099]
sos2 (133462456): son of sevenless [K03099]
tnfa (133461206): tumor necrosis factor a (TNF superfamily, member 2) [K03156]
tnfrsf1a (133434758): tumor necrosis factor receptor superfamily member 1A [K03158]
si:ch211-112c15.8 (133456388): tumor necrosis factor receptor superfamily member 1A [K03158]
wnt1 (133456485): wingless-type MMTV integration site family, member 1 [K03209]
eif4ba (133448831): translation initiation factor 4B [K03258]
133446793: translation initiation factor 4E [K03259]
eif4e2 (133452660): translation initiation factor 4E [K03259]
eif4eb (133462314): translation initiation factor 4E [K03259]
eif4e1c (133463255): translation initiation factor 4E [K03259]
skp2 (133454887): F-box and leucine-rich repeat protein 1 (S-phase kinase-associated protein 2) [K03875]
grb2b (133422094): growth factor receptor-bound protein 2 [K04364]
braf (133423809): serine/threonine-protein kinase B-raf isoform X1 [K04365; EC 2.7.11.1]
raf1a (133457013): raf-1 proto-oncogene, serine/threonine kinase a isoform X1 [K04366; EC 2.7.11.1]
map2k1 (133444196): dual specificity mitogen-activated protein kinase kinase 1 isoform X1 [K04368; EC 2.7.12.2]
map2k2a (133458123): dual specificity mitogen-activated protein kinase kinase 2a [K04369; EC 2.7.12.2]
lamtor3 (133462710): ragulator complex protein LAMTOR3 [K04370]
mapk3 (133422106): mitogen-activated protein kinase 3 [K04371; EC 2.7.11.24]
mapk1 (133451560): mitogen-activated protein kinase 1 [K04371; EC 2.7.11.24]
133423600: ribosomal protein S6 kinase alpha-3 isoform X1 [K04373; EC 2.7.11.1]
rps6kal (133447207): ribosomal protein S6 kinase alpha-6 [K04373; EC 2.7.11.1]
rps6ka1 (133462585): ribosomal protein S6 kinase alpha-1 isoform X1 [K04373; EC 2.7.11.1]
rps6ka2 (133463003): ribosomal protein S6 kinase alpha-2 [K04373; EC 2.7.11.1]
akt2 (133441525): RAC-beta serine/threonine-protein kinase [K04456; EC 2.7.11.1]
akt3b (133446978): RAC-gamma serine/threonine-protein kinase [K04456; EC 2.7.11.1]
133459420: RAC-beta serine/threonine-protein kinase-like [K04456; EC 2.7.11.1]
133460147: RAC-beta serine/threonine-protein kinase-like [K04456; EC 2.7.11.1]
akt1 (133462884): RAC-alpha serine/threonine-protein kinase [K04456; EC 2.7.11.1]
akt3a (133464012): RAC-gamma serine/threonine-protein kinase isoform X1 [K04456; EC 2.7.11.1]
133419240: inhibitor of nuclear factor kappa-B kinase subunit alpha-like [K04467; EC 2.7.11.10]
133463692: inhibitor of nuclear factor kappa-B kinase subunit alpha-like [K04467; EC 2.7.11.10]
133448371: rho-related GTP-binding protein RhoA-D-like isoform X1 [K04513]
133448529: rho-related GTP-binding protein RhoA-B [K04513]
133456909: rho-related GTP-binding protein RhoA-C [K04513]
133457136: transforming protein RhoA-like [K04513]
133457154: rho-related GTP-binding protein RhoA-D isoform X1 [K04513]
rhoab (133457430): rho-related GTP-binding protein RhoA-B [K04513]
133447659: insulin-like [K04526]
ins (133459997): insulin [K04526]
133460155: insulin-like [K04526]
133452418: insulin receptor-like [K04527; EC 2.7.10.1]
insrb (133458429): insulin receptor b [K04527; EC 2.7.10.1]
rps6kb1b (133441625): ribosomal protein S6 kinase beta-1 isoform X1 [K04688; EC 2.7.11.1]
133449252: uncharacterized protein LOC133449252 [K04688; EC 2.7.11.1]
rps6kb1a (133459844): ribosomal protein S6 kinase beta-1 [K04688; EC 2.7.11.1]
igf1ra (133444270): insulin-like growth factor 1a receptor [K05087; EC 2.7.10.1]
133464921: insulin-like growth factor 1 receptor [K05087; EC 2.7.10.1]
igf1 (133424382): insulin-like growth factor I [K05459]
igf3 (133456311): insulin-like growth factor 3 [K05459]
pdpk1b (133418928): 3-phosphoinositide-dependent protein kinase 1 [K06276; EC 2.7.11.1]
slc3a2a (133420613): solute carrier family 3 member 2a [K06519]
si:dkey-202g17.3 (133442369): amino acid transporter heavy chain SLC3A2 [K06519]
133462070: amino acid transporter heavy chain SLC3A2-like [K06519]
prkaa1 (133454998): 5'-AMP-activated protein kinase catalytic subunit alpha-1 [K07198; EC 2.7.11.31]
prkaa2 (133458313): 5'-AMP-activated protein kinase catalytic subunit alpha-2 [K07198; EC 2.7.11.31]
mtor (133457391): serine/threonine-protein kinase mTOR isoform X1 [K07203; EC 2.7.11.1]
rptor (133446846): regulatory-associated protein of mTOR isoform X1 [K07204]
133454715: eukaryotic translation initiation factor 4E-binding protein 1-like [K07205]
133450761: hamartin-like isoform X1 [K07206]
tsc1b (133455417): TSC complex subunit 1b isoform X1 [K07206]
tsc2 (133443224): tuberin isoform X1 [K07207]
rhebl1 (133448755): ras homolog, mTORC1 binding like 1 [K07208]
133452445: GTP-binding protein Rheb [K07208]
ikbkb (133450689): inhibitor of nuclear factor kappa-B kinase subunit beta [K07209; EC 2.7.11.10]
stk11 (133452638): serine/threonine-protein kinase STK11 [K07298; EC 2.7.11.1]
zgc:55558 (133422137): GTPase KRas [K07827]
kras (133444386): GTPase KRas isoform X1 [K07827]
mlst8 (133418773): target of rapamycin complex subunit lst8 [K08266]
133451601: rapamycin-insensitive companion of mTOR [K08267]
ulk2 (133441407): serine/threonine-protein kinase ULK2 [K08269; EC 2.7.11.1]
ddit4 (133418908): DNA damage-inducible transcript 4 protein [K08270]
133463488: DNA damage-inducible transcript 4 protein-like [K08270]
strada (133422753): STE20-related kinase adapter protein alpha isoform X1 [K08271]
cab39l (133425167): calcium binding protein 39 [K08272]
cab39 (133441575): calcium binding protein 39 [K08272]
cab39l1 (133447240): calcium binding protein 39 [K08272]
flcn (133433518): folliculin [K09594]
clip1a (133450531): CAP-Gly domain-containing linker protein 1 [K10421]
clip1b (133455031): CAP-Gly domain-containing linker protein 1 [K10421]
telo2 (133418818): telomere length regulation protein TEL2 homolog isoform X1 [K11137]
sgk1 (133418631): serine/threonine-protein kinase Sgk1 isoform X1 [K13302; EC 2.7.11.1]
sgk2b (133441004): serine/threonine-protein kinase Sgk2b [K13302; EC 2.7.11.1]
133460757: serine/threonine-protein kinase Sgk1-like isoform X1 [K13302; EC 2.7.11.1]
133461363: serine/threonine-protein kinase Sgk1-like isoform X1 [K13302; EC 2.7.11.1]
slc7a5 (133443857): large neutral amino acids transporter small subunit 1 [K13780]
133457312: large neutral amino acids transporter small subunit 1-like isoform X1 [K13780]
sec13 (133448471): protein transport protein SEC13 [K14004]
seh1l (133425209): nucleoporin SEH1 [K14299]
slc38a9 (133454828): neutral amino acid transporter 9 [K14995]
rnf152 (133423260): E3 ubiquitin-protein ligase RNF152 [K15705; EC 2.3.2.27]
133423688: phosphatidate phosphatase LPIN [K15728; EC 3.1.3.4]
133448862: phosphatidate phosphatase LPIN [K15728; EC 3.1.3.4]
lpin2 (133452857): phosphatidate phosphatase LPIN2 isoform X1 [K15728; EC 3.1.3.4]
lpin1a (133463583): phosphatidate phosphatase LPIN1 [K15728; EC 3.1.3.4]
lpin1b (133464609): phosphatidate phosphatase LPIN1 isoform X1 [K15728; EC 3.1.3.4]
si:ch73-335l21.1 (133419995): insulin receptor substrate 1-B [K16172]
si:ch211-284e13.4 (133459682): insulin receptor substrate 1-B [K16172]
akt1s1 (133421507): uncharacterized protein akt1s1 isoform X1 [K16184]
rraga (133460315): ras-related GTP-binding protein A [K16185]
rragca (133437208): ras-related GTP binding Ca [K16186]
133460513: ras-related GTP-binding protein C-like [K16186]
lamtor5 (133457244): ragulator complex protein LAMTOR5 [K16344]
stradb (133425357): STE20-related kinase adapter protein beta isoform X1 [K17532]
133422491: protein kinase C beta type-like isoform X1 [K19662; EC 2.7.11.13]
133441753: protein kinase C beta type isoform X1 [K19662; EC 2.7.11.13]
prkcg (133433875): protein kinase C alpha type [K19663; EC 2.7.11.13]
grb10b (133426613): growth factor receptor-bound protein 10 [K20064]
133460479: growth factor receptor-bound protein 10 [K20064]
sesn2 (133461558): sestrin 2 [K20394]
tbc1d7 (133458732): TBC1 domain family member 7 [K20396]
lamtor1 (133441678): ragulator complex protein LAMTOR1 [K20397]
lamtor2 (133441144): ragulator complex protein LAMTOR2 [K20398]
lamtor4 (133424130): ragulator complex protein LAMTOR4 [K20399]
fnip1 (133460028): folliculin-interacting protein 1 [K20400]
deptor (133427475): DEP domain-containing mTOR-interacting protein [K20402]
si:dkeyp-97e7.9 (133449584): DEP domain-containing mTOR-interacting protein [K20402]
tti1 (133456588): LOW QUALITY PROTEIN: TELO2-interacting protein 1 homolog [K20403]
depdc5 (133452927): SEA/GATOR complex protein SEA1/DEPDC5 [K20404]
nprl2 (133448638): nitrogen permease regulator 2 [K20405]
nprl3 (133421828): nitrogen permease regulator 3 [K20406]
mios (133439554): SEA/GATOR complex protein SEA4/MIOS [K20407]
wdr24 (133419439): SEA/GATOR complex protein SEA2/WDR24 [K20408]
wdr59 (133457294): SEA/GATOR complex protein SEA3/WDR59 [K20409]
mapkap1 (133455466): target of rapamycin complex 2 subunit MAPKAP1/AVO1 [K20410]
133424128: proline-rich protein 5 [K20411]
prr5a (133444353): proline-rich protein 5 [K20411]
133451572: serine/threonine-protein kinase ULK1-like [K21357; EC 2.7.11.1]
ulk1b (133455355): serine/threonine-protein kinase ULK1 isoform X1 [K21357; EC 2.7.11.1]
castor1 (133451476): cytosolic arginine sensor for mTORC1 subunit 1 [K23080]
castor2 (133459239): cytosolic arginine sensor for mTORC1 subunit 2 [K23081]
